L-methionine biosynthesis via salvage pathway in Streptomyces cellostaticus

Class: Amino-acid biosynthesis. Proteins placed by automatic annotation (unreviewed entries).

Sub-pathway: L-methionine from S-methyl-5-thio-alpha-D-ribose 1-phosphate
Step 1 of 6: S-methyl-5-thioribose-1-phosphate isomerase (EC 5.3.1.23). Genes: mtnA (AQI88_21315, A0A101NKI1), mtnA (AQI88_11830, A0A101NNW9)
  5-(methylsulfanyl)-alpha-D-ribose 1-phosphate = 5-(methylsulfanyl)-D-ribulose 1-phosphate [RHEA:19989]
Step 2 of 6: methylthioribulose 1-phosphate dehydratase (EC 4.2.1.109). Genes: mtnB (AQI88_11835, A0A101NNE1)
  5-(methylsulfanyl)-D-ribulose 1-phosphate = 5-methylsulfanyl-2,3-dioxopentyl phosphate + H2O [RHEA:15549]
Step 3 of 6: acireductone synthase (EC 3.1.3.77). Genes: mtnC (AQI88_11840, A0A101NNZ1)
  5-methylsulfanyl-2,3-dioxopentyl phosphate + H2O = 1,2-dihydroxy-5-(methylsulfanyl)pent-1-en-3-one + phosphate [RHEA:21700]
Step 5 of 6: acireductone dioxygenase (Fe(2+)-requiring) (EC 1.13.11.54); acireductone dioxygenase (Ni(2+)-requiring) (EC 1.13.11.53). Genes: mtnD (AQI88_11845, A0A101NP47)
  1,2-dihydroxy-5-(methylsulfanyl)pent-1-en-3-one + O2 = 4-methylsulfanyl-2-oxobutanoate + formate + 2 H(+) [RHEA:24504]
  1,2-dihydroxy-5-(methylsulfanyl)pent-1-en-3-one + O2 = 3-(methylsulfanyl)propanoate + CO + formate + 2 H(+) [RHEA:14161]
